fatty acid beta-oxidation V (unsaturated, odd number, di-isomerase-dependent)

Organism: Malus domestica
Source: MdomesticaCyc enzyme list, placed on PMN pathways by enzyme name (computationally predicted pathway/genome database)

Identifier: PWY-6837
Pathway class: Fatty Acid Degradation
Linked pathways: a (2E)-2-enoyl-CoA -> fatty acid β-oxidation (peroxisome); a (5Z)-alkan-5-enoyl-CoA -> fatty acid β-oxidation (peroxisome)
Evidence in the reference record: computational

Summary (from the reference record of this pathway):
This is an alternative degradation route of fatty acids with cis-double bonds on odd-number carbons, for example, oleate, that was proposed after the identification of a delta3,5-delta2,4-dienoyl-CoA isomerase from yeast [PMID 10455114]. The physiological role of the yeast DCI1 however remains unclear since yeast mutants with a deletion in DCI1 showed no deficiency in utilization of oleate [PMID 10455114]. Later, this pathway was thought to be present in Arabidopsis based on the identification of the Arabidopsis DCI1 [PMID 16040662, 17434787]. No genetics data are available for the Arabidopsis DCI1 thus its physiological role in fatty acid degradation is still unclear. In this pathway, unsaturated fatty acids with cis-double bonds on odd-number carbons (i.e. a double bond on the 9th position in the case of oleate) are converted to cis-5-enoyl-CoA after two rounds of core beta oxidation cycle. Instead of continuing for another round of core beta-oxidation cycle which would yield cis-3-enoyl-CoA to enter fatty acid β-oxidation III (unsaturated, odd number), cis-5-enoyl-CoA once being oxidized to trans-2,cis-5-dienoyl-CoA exits the core beta oxidation. It is converted to trans-3,cis-5-dienoyl-CoA by delta3,delta2-enoyl-CoA isomerase. Trans-3,cis-5-dienoyl-CoA is then converted by the di-isomerase delta3,5-delta2,4-dienoyl-CoA isomerase to trans-2,trans-4-dienoyl-CoA. The latter is further converted to trans-3-enoyl-CoA by 2,4-dienoyl-CoA reductase. Finally, trans-3-enoyl-CoA is converted to trans-2-enoyl-CoA to reenter core beta oxidation for complete degradation.

Reaction steps:
1. a (5Z)-alkan-5-enoyl-CoA + dioxygen => a (2E,5Z)-alka-2,5-dienoyl-CoA + hydrogen peroxide (EC 1.3.3.6; RXN-12518)
   enzyme: fatty-acyl coenzyme A oxidase, encoded by MD04G1060500, MD13G1127300
2. a (2E,5Z)-alka-2,5-dienoyl-CoA <=> a (3E,5Z)-alka-3,5-dienoyl-CoA (EC 5.3.3.8; RXN-12519)
   no enzyme is linked to this step in the database
3. a (3E,5Z)-alka-3,5-dienoyl-CoA => a (2E,4E)-2,4-dienoyl-CoA (EC 5.3.3.21; RXN-12520)
   enzyme: Delta3,5-Delta2,4-dienoyl-CoA isomerase, encoded by MD13G1124500, MD16G1125500, MD16G1125600
4. a (2E,4E)-2,4-dienoyl-CoA + NADPH => a (3E)-3-enoyl-CoA + NADP+ (EC 1.3.1.34; RXN-12521)
   no enzyme is linked to this step in the database
5. a (3E)-3-enoyl-CoA <=> a (2E)-2-enoyl-CoA (EC 5.3.3.8; RXN-7836)
   enzyme: enoyl-CoA isomerase, encoded by MD01G1124100, MD01G1124200, MD02G1043100, MD02G1043200, MD02G1043300, MD07G1194300, MD13G1166700, MD13G1210400, MD15G1181900, MD16G1166400

Genes (15): MD04G1060500, MD13G1127300, MD13G1124500, MD16G1125500, MD16G1125600, MD01G1124100, MD01G1124200, MD02G1043100, MD02G1043200, MD02G1043300, MD07G1194300, MD13G1166700, MD13G1210400, MD15G1181900, MD16G1166400
